L-arginine degradation via ADI pathway in Mycobacterium haemophilum

Class: Amino-acid degradation. Proteins placed by automatic annotation (unreviewed entries).

Sub-pathway: carbamoyl phosphate from L-arginine
Step 1 of 2: arginine deiminase (EC 3.5.3.6). Genes: arcA (ABH38_04500, A0A0I9VJD9)
  L-arginine + H2O = L-citrulline + NH4(+) [RHEA:19597]
